Organism: Zea mays
Source: MapMan bin assignment (PLAZA 5.0)

Genes assigned to this bin (2):
- LOC542436 (gamma-tubulin 1)
- LOC542424 (gamma-tubulin)

MapMan bin: Cytoskeleton organisation > microtubular network > microtubule Tubulin heterodimer formation > gamma-Tubulin Ring Complex (gamma-TuRC) > gamma tubulin component TUG1
Identifier: 20.1.2.1.1
Parent bin: Cytoskeleton organisation > microtubular network > microtubule Tubulin heterodimer formation > gamma-Tubulin Ring Complex (gamma-TuRC)
